A KEGG organism pathway
Organism: Salinarchaeum sp. Harcht-Bsk1 (Prokaryotes > Archaea > Methanobacteriota > Salinarchaeum)
Genes are placed on KEGG's reference pathway by orthology. The organism may not use every step.

[Reactions]
1D-myo-Inositol 3-phosphate => myo-Inositol. 1D-myo-Inositol 3-phosphate + H2O <=> myo-Inositol + Orthophosphate (R01187, EC 3.1.3.25). Catalysed by myo-inositol-1(or 4)-monophosphatase: L593_15025.
Inositol 1-phosphate => myo-Inositol. Inositol 1-phosphate + H2O <=> myo-Inositol + Orthophosphate (R01185, EC 3.1.3.25). Catalysed by myo-inositol-1(or 4)-monophosphatase: L593_15025.
Glycerone phosphate => D-Glyceraldehyde 3-phosphate. D-Glyceraldehyde 3-phosphate <=> Glycerone phosphate (R01015, EC 5.3.1.1). Catalysed by triosephosphate isomerase (TIM): L593_01930.
myo-Inositol 4-phosphate => myo-Inositol. myo-Inositol 4-phosphate + H2O <=> myo-Inositol + Orthophosphate (R01186, EC 3.1.3.25). Catalysed by myo-inositol-1(or 4)-monophosphatase: L593_15025.

This pathway is Inositol phosphate metabolism - Salinarchaeum sp. Harcht-Bsk1.
KEGG pathway sali00562
Class: Metabolism > Carbohydrate metabolism
